Phosphatidylglycerol biosynthesis in Acidithiobacillus ferridurans

Class: Phospholipid metabolism. Proteins placed by automatic annotation (unreviewed entries).

Sub-pathway: phosphatidylglycerol from CDP-diacylglycerol
Step 2 of 2: phosphatidylglycerophosphatase (EC 3.1.3.27). Genes: AFERRID_21470 (A0A2Z6IKD0)
  a 1,2-diacyl-sn-glycero-3-phospho-(1'-sn-glycero-3'-phosphate) + H2O = a 1,2-diacyl-sn-glycero-3-phospho-(1'-sn-glycerol) + phosphate [RHEA:33751]
